EMBL GEMs Sulfitobacter noctilucicola NB 77: NAD Metabolism
Organism: Sulfitobacter noctilucicola NB 77
5 reactions and 4 genes.
The model file names no subsystems; reactions are grouped by the subsystem or pathway that their identifiers have in BiGG, VMH, KEGG or MetaCyc, so a group may be only a fragment of its pathway.

1. Nicotinate-mononucleotide adenylyltransferase, EC 6.3.5.1
   ATP + Deamino-NAD+ + L-Glutamine + H2O -> AMP + L-Glutamate + H+ + Nicotinamide adenine dinucleotide + Diphosphate  (cytosol)
   Genes: WP_025055712.1

2. Nicotinamide ribonucleotide phosphohydrolase, EC 3.1.3.5
   H2O + NMN -> Phosphate + N Ribosylnicotinamide C11H15N2O5  (cytosol)
   Genes: WP_025055778.1 or WP_025056074.1

3. Purine nucleoside phosphorylase, EC 2.4.2.1
   Phosphate + N Ribosylnicotinamide C11H15N2O5 <-> H+ + Nicotinamide + Alpha-D-Ribose 1-phosphate  (cytosol)
   Genes: WP_025056093.1

4. Nucleotide phosphatase, EC 2.4.2.1
   H+ + Nicotinate + Alpha-D-Ribose 1-phosphate -> Phosphate + Nicotinate D-ribonucleoside  (cytosol)

5. Nicotinate D-ribonucleotide synthase (ATP), EC 2.7.1.173
   ATP + Nicotinate D-ribonucleoside -> ADP + H+ + Nicotinate D-ribonucleotide  (cytosol)
   Genes: WP_025055778.1 or WP_025056074.1